A KEGG organism pathway
Organism: Streptomyces griseoviridis (Prokaryotes > Bacteria > Actinomycetota > Streptomyces)
Derived from the reference map by orthology, which does not show that the pathway is active here.

[Reactions]
* 3-Hydroxy-3-(4-methylpent-3-en-1-yl)glutaryl-CoA => 7-Methyl-3-oxo-6-octenoyl-CoA. 3-Hydroxy-3-(4-methylpent-3-en-1-yl)glutaryl-CoA <=> 7-Methyl-3-oxo-6-octenoyl-CoA + Acetate (R08090, EC 4.1.3.4). Catalysed by hydroxymethylglutaryl-CoA lyase: ELQ87_24690.
* 7-Methyl-3-oxo-6-octenoyl-CoA => 5-Methylhex-4-enoyl-CoA. 7-Methyl-3-oxo-6-octenoyl-CoA + CoA <=> 5-Methylhex-4-enoyl-CoA + Acetyl-CoA (R08091, EC 2.3.1.16). Catalysed by acetyl-CoA acyltransferase: ELQ87_09095, ELQ87_27610, ELQ87_29230.
* (2E)-5-Methylhexa-2,4-dienoyl-CoA => 3-Hydroxy-5-methylhex-4-enoyl-CoA. (2E)-5-Methylhexa-2,4-dienoyl-CoA + H2O <=> 3-Hydroxy-5-methylhex-4-enoyl-CoA (R08093, EC 4.2.1.17). Catalysed by enoyl-CoA hydratase: ELQ87_02250, ELQ87_12380; 3-hydroxyacyl-CoA dehydrogenase / enoyl-CoA hydratase / 3-hydroxybutyryl-CoA epimerase: ELQ87_03895, ELQ87_05460.
* 3-Hydroxy-5-methylhex-4-enoyl-CoA => 5-Methyl-3-oxo-4-hexenoyl-CoA. 3-Hydroxy-5-methylhex-4-enoyl-CoA + NAD+ <=> 5-Methyl-3-oxo-4-hexenoyl-CoA + NADH + H+ (R08094, EC 1.1.1.35). Catalysed by 3-hydroxyacyl-CoA dehydrogenase / enoyl-CoA hydratase / 3-hydroxybutyryl-CoA epimerase: ELQ87_03895, ELQ87_05460.
* 5-Methyl-3-oxo-4-hexenoyl-CoA => 3-Methylcrotonyl-CoA. 5-Methyl-3-oxo-4-hexenoyl-CoA + CoA <=> 3-Methylcrotonyl-CoA + Acetyl-CoA (R08095, EC 2.3.1.16). Catalysed by acetyl-CoA acyltransferase: ELQ87_09095, ELQ87_27610, ELQ87_29230.
* cis-2-Methyl-5-isopropylhexa-2,5-dienoyl-CoA => 3-Hydroxy-2,6-dimethyl-5-methylene-heptanoyl-CoA. cis-2-Methyl-5-isopropylhexa-2,5-dienoyl-CoA + H2O <=> 3-Hydroxy-2,6-dimethyl-5-methylene-heptanoyl-CoA (R06411, EC 4.2.1.17). Catalysed by enoyl-CoA hydratase: ELQ87_02250, ELQ87_12380; 3-hydroxyacyl-CoA dehydrogenase / enoyl-CoA hydratase / 3-hydroxybutyryl-CoA epimerase: ELQ87_03895, ELQ87_05460.
* trans-2-Methyl-5-isopropylhexa-2,5-dienoyl-CoA => 3-Hydroxy-2,6-dimethyl-5-methylene-heptanoyl-CoA. trans-2-Methyl-5-isopropylhexa-2,5-dienoyl-CoA + H2O <=> 3-Hydroxy-2,6-dimethyl-5-methylene-heptanoyl-CoA (R06412, EC 4.2.1.17). Catalysed by enoyl-CoA hydratase: ELQ87_02250, ELQ87_12380; 3-hydroxyacyl-CoA dehydrogenase / enoyl-CoA hydratase / 3-hydroxybutyryl-CoA epimerase: ELQ87_03895, ELQ87_05460.

Name of this pathway: Pinene, camphor and geraniol degradation - Streptomyces griseoviridis
KEGG pathway sgd00907
Class: Metabolism > Metabolism of terpenoids and polyketides
